Organism: Candidatus Enterococcus testudinis. Proteins placed by automatic annotation (unreviewed entries).

Sub-pathway: UMP from uracil
Step 1 of 1: uracil phosphoribosyltransferase (EC 2.4.2.9). Genes: upp (A5886_002790, A0A242A9T6)
  UMP + diphosphate = 5-phospho-alpha-D-ribose 1-diphosphate + uracil [RHEA:13017]

Sub-pathway: UMP from uridine
Step 1 of 1: uridine/cytidine kinase (EC 2.7.1.48). Genes: udk (A5886_002776, A0A242A9G0)
  uridine + ATP = UMP + ADP + H(+) [RHEA:16825]
  cytidine + ATP = CMP + ADP + H(+) [RHEA:24674]

Pathway: UMP biosynthesis via salvage pathway (pyrimidine metabolism) in Candidatus Enterococcus testudinis.
